Cytoskeleton organisation > microtubular network > Kinesin microtubule-based motor protein activities > motor protein (Kinesin-6)
Brassica rapa, MapMan bin assignment (PLAZA 5.0)

Identifier: 20.1.3.5
Parent bin: Cytoskeleton organisation > microtubular network > Kinesin microtubule-based motor protein activities

Genes assigned to this bin (1):
- BraA07t29332Z
